Organism: Tarenaya hassleriana
Source: MapMan bin assignment (PLAZA 5.0)

Assembly platform component TRA1 (2):
THA.LOC104819750, THA.LOC104804262

Component ADA1 (8):
THA.LOC104803601, THA.LOC104803873, THA.LOC104804394, THA.LOC104807223, THA.LOC104819254, THA.LOC104819535, THA.LOC104819931, THA.LOC104821230

Component SPT20/ADA5 (1):
THA.LOC104812264

Component HAF/TAF1 (1):
THA.LOC104811101

Component SPT3/TAF13 (1):
THA.LOC104801297

MapMan bin: RNA biosynthesis > RNA polymerase II-dependent transcription > transcription co-activation > SAGA complex > SPT recruitment module
Identifier: 15.3.4.3.3
Parent bin: RNA biosynthesis > RNA polymerase II-dependent transcription > transcription co-activation > SAGA complex
Child terms with annotated genes: RNA biosynthesis > RNA polymerase II-dependent transcription > transcription co-activation > SAGA complex > SPT recruitment module > assembly platform component TRA1 (2); RNA biosynthesis > RNA polymerase II-dependent transcription > transcription co-activation > SAGA complex > SPT recruitment module > component ADA1 (8); RNA biosynthesis > RNA polymerase II-dependent transcription > transcription co-activation > SAGA complex > SPT recruitment module > component SPT20/ADA5 (1); RNA biosynthesis > RNA polymerase II-dependent transcription > transcription co-activation > SAGA complex > SPT recruitment module > component HAF/TAF1 (1); RNA biosynthesis > RNA polymerase II-dependent transcription > transcription co-activation > SAGA complex > SPT recruitment module > component SPT3/TAF13 (1)
